Protein homeostasis > autophagy > phagophore expansion > ATG8-phosphatidylethanolamine conjugation system > ATG8-maturation peptidase (ATG4)
Arabidopsis thaliana, MapMan bin assignment (PLAZA 5.0)

Identifier: 19.3.3.4.2
Parent bin: Protein homeostasis > autophagy > phagophore expansion > ATG8-phosphatidylethanolamine conjugation system

Genes assigned to this bin (2):
- AT3G59950 (Peptidase family C54 protein)
- AT2G44140 (Peptidase family C54 protein)
